BLOC1S4: predicted functional interactions
Reactome functional interaction network. Organism: Homo sapiens.

- BLOC1S4 has a predicted functional interaction (classifier score) with BLOC1S5 (0.93).